Pyruvate metabolism in Brachyspira aalborgi PC2022III
Subsystem of AGORA2 Brachyspira aalborgi PC2022III, a genome-scale metabolic model of Brachyspira aalborgi PC2022III, version 2.01. It holds 13 reactions and 16 genes.

1. acetaldehyde dehydrogenase (acetylating) (ACALD), EC 1.2.1.10
   Acetaldehyde + CoA + NAD+ <=> Acetyl-CoA + H+ + NADH  (cytosol)
   Genes: Brachyspira_aalborgi_PC2022III__.RAST.CDS.1436

2. Acetyl-CoA:carbon-dioxide ligase (ADP-forming) (ACCOACL), EC 6.4.1.2
   Acetyl-CoA + Carboxybiotin-carboxyl-carrier protein => Holocarboxylase (biotin covalent bound to Lys residue of apoC) + Malonyl-CoA  (cytosol)
   Genes: Brachyspira_aalborgi_PC2022III__.RAST.CDS.2066 and Brachyspira_aalborgi_PC2022III__.RAST.CDS.2066

3. Pyruvate-flavodoxin oxidoreductase (EC 1.2.7.-) (POR4), EC 1.2.7.1
   Acetyl-CoA + CO2 + Reduced ferredoxin <=> CoA + Oxidized ferredoxin + H+ + Pyruvate  (cytosol)
   Genes: Brachyspira_aalborgi_PC2022III__.RAST.CDS.1666 or Brachyspira_aalborgi_PC2022III__.RAST.CDS.1667 or Brachyspira_aalborgi_PC2022III__.RAST.CDS.1667 or Brachyspira_aalborgi_PC2022III__.RAST.CDS.1666

4. pyruvate formate lyase (PFL), EC 2.3.1.54
   CoA + Pyruvate => Acetyl-CoA + Formate  (cytosol)
   Genes: Brachyspira_aalborgi_PC2022III__.RAST.CDS.567

5. phosphotransacetylase (PTAr), EC 2.3.1.8
   Acetyl-CoA + phosphate <=> Acetyl phosphate + CoA  (cytosol)
   Genes: Brachyspira_aalborgi_PC2022III__.RAST.CDS.35

6. acetate kinase (ACKr), EC 2.7.2.1
   Acetate + ATP <=> Acetyl phosphate + ADP  (cytosol)
   Genes: Brachyspira_aalborgi_PC2022III__.RAST.CDS.1237

7. alcohol dehydrogenase (glycerol) (ALCD19), EC 1.1.1.1
   D-Glyceraldehyde + H+ + NADH <=> Glycerol + NAD+  (cytosol)
   Genes: Brachyspira_aalborgi_PC2022III__.RAST.CDS.1305 or Brachyspira_aalborgi_PC2022III__.RAST.CDS.1436 or Brachyspira_aalborgi_PC2022III__.RAST.CDS.2368

8. alcohol dehydrogenase (butanol) (ALCD4), EC 1.1.1.-
   butanol + NAD+ <=> Butanal + H+ + NADH  (cytosol)
   Genes: Brachyspira_aalborgi_PC2022III__.RAST.CDS.850 and unknown gene

9. L-Lactate dehydrogenase, irreversible (L_LACD)
   2 Ferricytochrome c + L-lactate => 2 Ferrocytochrome C + 2 H+ + Pyruvate  (cytosol)
   Genes: Brachyspira_aalborgi_PC2022III__.RAST.CDS.1205 or Brachyspira_aalborgi_PC2022III__.RAST.CDS.1538 or Brachyspira_aalborgi_PC2022III__.RAST.CDS.1512 or Brachyspira_aalborgi_PC2022III__.RAST.CDS.923

10. L-Lactate dehydrogenase (ubiquinone) (L_LACD2), EC 1.1.2.3
   L-lactate + Ubiquinone-8 => Pyruvate + Ubiquinol-8  (cytosol)
   Genes: Brachyspira_aalborgi_PC2022III__.RAST.CDS.1205 or Brachyspira_aalborgi_PC2022III__.RAST.CDS.1538 or Brachyspira_aalborgi_PC2022III__.RAST.CDS.1512 or Brachyspira_aalborgi_PC2022III__.RAST.CDS.923

11. L-Lactate dehydrogenase (menaquinone) (L_LACD3), EC 1.1.2.3
   L-lactate + Menaquinone 8 => Menaquinol 8 + Pyruvate  (cytosol)
   Genes: Brachyspira_aalborgi_PC2022III__.RAST.CDS.1205 or Brachyspira_aalborgi_PC2022III__.RAST.CDS.1512 or Brachyspira_aalborgi_PC2022III__.RAST.CDS.1538 or Brachyspira_aalborgi_PC2022III__.RAST.CDS.923

12. Hydroxyacylglutathione Hydrolase (GLYOX), EC 3.1.2.6
   H2O + (R)-S-lactoylglutathionate(1-) => Reduced glutathione + H+ + D-lactate  (cytosol)
   Genes: Brachyspira_aalborgi_PC2022III__.RAST.CDS.45

13. Lactoylglutathione Lyase (LGTHL), EC 4.4.1.5
   Reduced glutathione + methylglyoxal => (R)-S-lactoylglutathionate(1-)  (cytosol)
   Genes: Brachyspira_aalborgi_PC2022III__.RAST.CDS.1548